A KEGG organism pathway
Organism: Paenibacillus vortex (Prokaryotes > Bacteria > Bacilli > Paenibacillus)
Derived from the reference map by orthology, which does not show that the pathway is active here.

Reactions:
  L-Asparagine => L-Aspartate. L-Asparagine + H2O <=> L-Aspartate + Ammonia (R00485, EC 3.5.1.1). Catalysed by L-asparaginase: PVOR_05083.
  3-Cyano-L-alanine => gamma-Glutamyl-beta-cyanoalanine. 3-Cyano-L-alanine + L-Glutamate <=> gamma-Glutamyl-beta-cyanoalanine + H2O (R03970, EC 2.3.2.2). Catalysed by gamma-glutamyltranspeptidase / glutathione hydrolase: PVOR_15869.
  3-Aminopropiononitrile => gamma-Glutamyl-beta-aminopropiononitrile. 3-Aminopropiononitrile + L-Glutamate <=> gamma-Glutamyl-beta-aminopropiononitrile + H2O (R03971, EC 2.3.2.2). Catalysed by gamma-glutamyltranspeptidase / glutathione hydrolase: PVOR_15869.
  Dhurrin => (S)-4-Hydroxymandelonitrile. Dhurrin + H2O <=> (S)-4-Hydroxymandelonitrile + beta-D-Glucose (R10035, EC 3.2.1.21). Catalysed by beta-glucosidase: PVOR_04733, PVOR_18659, PVOR_32221.
  Glycine <=> L-Serine. 5,10-Methylenetetrahydrofolate + Glycine + H2O <=> Tetrahydrofolate + L-Serine (R00945, EC 2.1.2.1). Catalysed by glycine hydroxymethyltransferase: PVOR_32046.
  Prunasin => Mandelonitrile. Prunasin + H2O <=> Mandelonitrile + D-Glucose (R02558, EC 3.2.1.21). Catalysed by beta-glucosidase: PVOR_04733, PVOR_18659, PVOR_32221.
  Amygdalin => Prunasin. Prunasin + D-Glucose <=> Amygdalin + H2O (R02985, EC 3.2.1.21). Catalysed by beta-glucosidase: PVOR_04733, PVOR_18659, PVOR_32221.
  Lotaustralin => (2R)-2-Hydroxy-2-methylbutanenitrile. Lotaustralin + H2O <=> (2R)-2-Hydroxy-2-methylbutanenitrile + beta-D-Glucose (R10039, EC 3.2.1.21). Catalysed by beta-glucosidase: PVOR_04733, PVOR_18659, PVOR_32221.
  Linamarin => Acetone cyanohydrin. Linamarin + H2O <=> Acetone cyanohydrin + beta-D-Glucose (R10040, EC 3.2.1.21). Catalysed by beta-glucosidase: PVOR_04733, PVOR_18659, PVOR_32221.

This pathway is Cyanoamino acid metabolism - Paenibacillus vortex.
KEGG pathway pvo00460
Class: Metabolism > Metabolism of other amino acids
